# Phenylalanine, tyrosine and tryptophan biosynthesis - Sinorhizobium numidicum
KEGG pathway enu00400
Organism: Sinorhizobium numidicum (Prokaryotes > Bacteria > Alphaproteobacteria > Sinorhizobium)
The steps and any description are KEGG's general ones. This genome's genes are matched to them by orthology.
Class: Metabolism > Amino acid metabolism

## Shikimate pathway, phosphoenolpyruvate + erythrose-4P => chorismate (module M00022, complete in this genome)
1. Phosphoenolpyruvate + D-Erythrose 4-phosphate => 2-Dehydro-3-deoxy-D-arabino-heptonate 7-phosphate. Phosphoenolpyruvate + D-Erythrose 4-phosphate + H2O <=> 2-Dehydro-3-deoxy-D-arabino-heptonate 7-phosphate + Orthophosphate (R01826, EC 2.5.1.54). Catalysed by 3-deoxy-7-phosphoheptulonate synthase: PYH37_004235.
2. 2-Dehydro-3-deoxy-D-arabino-heptonate 7-phosphate => 3-Dehydroquinate. 2-Dehydro-3-deoxy-D-arabino-heptonate 7-phosphate <=> 3-Dehydroquinate + Orthophosphate (R03083, EC 4.2.3.4). Catalysed by 3-dehydroquinate synthase: aroB (PYH37_005178).
3. 3-Dehydroquinate <=> 3-Dehydroshikimate. 3-Dehydroquinate <=> 3-Dehydroshikimate + H2O (R03084, EC 4.2.1.10). Catalysed by 3-dehydroquinate dehydratase II: aroQ (PYH37_003567).
4. 3-Dehydroshikimate <=> Shikimate. Shikimate + NADP+ <=> 3-Dehydroshikimate + NADPH + H+ (R02413, EC 1.1.1.25). Catalysed by shikimate dehydrogenase: PYH37_005813.
5. Shikimate => Shikimate 3-phosphate. ATP + Shikimate <=> ADP + Shikimate 3-phosphate (R02412, EC 2.7.1.71). Catalysed by shikimate kinase: PYH37_005179, PYH37_005976.
6. Shikimate 3-phosphate <=> 5-O-(1-Carboxyvinyl)-3-phosphoshikimate. Phosphoenolpyruvate + Shikimate 3-phosphate <=> Orthophosphate + 5-O-(1-Carboxyvinyl)-3-phosphoshikimate (R03460, EC 2.5.1.19). Catalysed by 3-phosphoshikimate 1-carboxyvinyltransferase: aroA (PYH37_002436).
7. 5-O-(1-Carboxyvinyl)-3-phosphoshikimate => Chorismate. 5-O-(1-Carboxyvinyl)-3-phosphoshikimate <=> Chorismate + Orthophosphate (R01714, EC 4.2.3.5). Catalysed by chorismate synthase: aroC (PYH37_003114).

## Tryptophan biosynthesis, chorismate => tryptophan (module M00023, complete in this genome)
1. Chorismate => Anthranilate. Chorismate + Ammonia <=> Anthranilate + Pyruvate + H2O (R00985, EC 4.1.3.27). Catalysed by anthranilate synthase: PYH37_004865. Alternatively: Chorismate + L-Glutamine <=> Anthranilate + Pyruvate + L-Glutamate (R00986, EC 4.1.3.27). Catalysed by anthranilate synthase: PYH37_004865.
2. Anthranilate <=> N-(5-Phospho-D-ribosyl)anthranilate. N-(5-Phospho-D-ribosyl)anthranilate + Diphosphate <=> Anthranilate + 5-Phospho-alpha-D-ribose 1-diphosphate (R01073, EC 2.4.2.18). Catalysed by anthranilate phosphoribosyltransferase: trpD (PYH37_004000).
3. N-(5-Phospho-D-ribosyl)anthranilate <=> 1-(2-Carboxyphenylamino)-1-deoxy-D-ribulose 5-phosphate (R03509, EC 5.3.1.24). Catalysed by phosphoribosylanthranilate isomerase: PYH37_002217.
4. 1-(2-Carboxyphenylamino)-1-deoxy-D-ribulose 5-phosphate <=> Indoleglycerol phosphate. 1-(2-Carboxyphenylamino)-1-deoxy-D-ribulose 5-phosphate <=> Indoleglycerol phosphate + CO2 + H2O (R03508, EC 4.1.1.48). Catalysed by indole-3-glycerol phosphate synthase: trpC (PYH37_003999).
5. Indoleglycerol phosphate <=> L-Tryptophan. L-Serine + Indoleglycerol phosphate <=> L-Tryptophan + D-Glyceraldehyde 3-phosphate + H2O (R02722, EC 4.2.1.20). Catalysed by tryptophan synthase alpha chain: trpA (PYH37_002219); tryptophan synthase beta chain: trpB (PYH37_002218).

## Phenylalanine biosynthesis, chorismate => phenylpyruvate => phenylalanine (module M00024, complete in this genome)
1. Chorismate <=> Prephenate (R01715, EC 5.4.99.5). Catalysed by chorismate mutase: PYH37_005691.
2. Prephenate => Phenylpyruvate. Prephenate <=> Phenylpyruvate + H2O + CO2 (R01373, EC 4.2.1.51, 4.2.1.91). Catalysed by cyclohexadienyl dehydratase: PYH37_001298; prephenate dehydratase: PYH37_002406.
3. Phenylpyruvate <=> L-Phenylalanine. L-Phenylalanine + 2-Oxoglutarate <=> Phenylpyruvate + L-Glutamate (R00694, EC 2.6.1.1, 2.6.1.57, 2.6.1.9). Catalysed by aspartate aminotransferase: PYH37_004794, PYH37_005763, PYH37_006201, PYH37_006289; histidinol-phosphate aminotransferase: PYH37_003286, hisC (PYH37_005164), hisC (PYH37_005746), hisC (PYH37_006022); aromatic-amino-acid transaminase: tatA (PYH37_002498).

## Tyrosine biosynthesis, chorismate => arogenate => tyrosine (module M00040, complete in this genome)
1. Chorismate <=> Prephenate. Reaction R01715 (PYH37_005691), as in step 1 of module M00024.
2. Prephenate => L-Arogenate. Oxaloacetate + L-Arogenate <=> L-Aspartate + Prephenate (R01731, EC 2.6.1.57). Catalysed by aromatic-amino-acid transaminase: tatA.
3. L-Arogenate => L-Tyrosine. L-Arogenate + NAD+ <=> L-Tyrosine + CO2 + NADH + H+ (R00732, EC 1.3.1.43). Catalysed by cyclohexadieny/prephenate dehydrogenase: PYH37_005163.

## Tyrosine biosynthesis, chorismate => HPP => tyrosine (module M00025, partly present)
1. Chorismate <=> Prephenate. Reaction R01715 (PYH37_005691), as in step 1 of module M00024.
2. Prephenate <=> 3-(4-Hydroxyphenyl)pyruvate. Prephenate + NAD+ <=> 3-(4-Hydroxyphenyl)pyruvate + CO2 + NADH + H+ (R01728, EC 1.3.1.12). Catalysed by cyclohexadieny/prephenate dehydrogenase: PYH37_005163.
3. 3-(4-Hydroxyphenyl)pyruvate <=> L-Tyrosine. L-Tyrosine + 2-Oxoglutarate <=> 3-(4-Hydroxyphenyl)pyruvate + L-Glutamate (R00734, EC 2.6.1.1, 2.6.1.57, 2.6.1.9). Catalysed by aspartate aminotransferase: PYH37_004794, PYH37_005763, PYH37_006201, PYH37_006289; histidinol-phosphate aminotransferase: PYH37_003286, hisC; aromatic-amino-acid transaminase: tatA.

## Further reactions
- L-Arogenate => L-Phenylalanine. L-Arogenate <=> L-Phenylalanine + H2O + CO2 (R00691, EC 4.2.1.51, 4.2.1.91). Catalysed by cyclohexadienyl dehydratase: PYH37_001298; prephenate dehydratase: PYH37_002406.
- 3-Dehydroshikimate => 3,4-Dihydroxybenzoate. 3-Dehydroshikimate <=> 3,4-Dihydroxybenzoate + H2O (R01627, EC 4.2.1.118). Catalysed by 3-dehydroshikimate dehydratase: PYH37_001682.
- Shikimate <=> 3-Dehydroshikimate. Shikimate + NAD+ <=> 3-Dehydroshikimate + NADH + H+ (R06847, EC 1.1.1.24). Catalysed by quinate/shikimate dehydrogenase (NAD+): PYH37_001683.
- Indoleglycerol phosphate <=> Indole. Indoleglycerol phosphate <=> Indole + D-Glyceraldehyde 3-phosphate (R02340, EC 4.2.1.20). Catalysed by tryptophan synthase alpha chain: trpA; tryptophan synthase beta chain: trpB.
- Indole => L-Tryptophan. L-Serine + Indole <=> L-Tryptophan + H2O (R00674, EC 4.2.1.20). Catalysed by tryptophan synthase alpha chain: trpA; tryptophan synthase beta chain: trpB.
- L-Phenylalanine => L-Tyrosine. Tetrahydrobiopterin + L-Phenylalanine + Oxygen <=> Dihydrobiopterin + L-Tyrosine + H2O (R01795, EC 1.14.16.1). Catalysed by phenylalanine-4-hydroxylase: PYH37_003479.
- Quinate <=> 3-Dehydroquinate. Quinate + NAD+ <=> 3-Dehydroquinate + NADH + H+ (R01872, EC 1.1.1.24). Catalysed by quinate/shikimate dehydrogenase (NAD+): PYH37_001683.

## Modules complete in this genome
- Shikimate pathway, phosphoenolpyruvate + erythrose-4P => chorismate (M00022)
- Tryptophan biosynthesis, chorismate => tryptophan (M00023)
- Phenylalanine biosynthesis, chorismate => phenylpyruvate => phenylalanine (M00024)
- Tyrosine biosynthesis, chorismate => arogenate => tyrosine (M00040)
